One subsystem of AGORA2 Burkholderia cenocepacia MC0 3, a genome-scale metabolic model of Burkholderia cenocepacia MC0 3, version 2.01: 29 reactions and 82 genes.

- ammonioacetone + H2O + O2 => Hydrogen peroxide + methylglyoxal + Ammonium in the cytosol. Aminoacetone:Oxygen Oxidoreductase (Deaminating) (Flavin-Containing) (EC 1.4.3.21, 1.4.3.4, 1.4.3.6), encoded by BCENMC03_RS21960.
- L-aspartate + ATP => 4-Phospho-L-aspartate + ADP in the cytosol. aspartate kinase, irreversible, encoded by 406425.4.2165.peg.
- L-Aspartate 4-semialdehyde + NADP+ + phosphate <=> 4-Phospho-L-aspartate + H+ + NADPH in the cytosol. aspartate-semialdehyde dehydrogenase (EC 1.2.1.11), encoded by 406425.4.4854_2.peg.
- Choline sulfate + H2O => Choline + H+ + sulfate in the cytosol. Choline sulfate sulfohydrolase (EC 3.1.6.6), encoded by BCENMC03_RS26145 or WP_012339543.1.
- Choline + NAD+ => betaine aldehyde + H+ + NADH in the cytosol. choline dehydrogenase (EC 1.1.1.-, 1.1.1.1), encoded by (BCENMC03_RS34455 or WP_012338662.1 or WP_011547562.1 or WP_012327598.1 or BCENMC03_RS34835 or BCENMC03_RS25990 or WP_012339841.1) or (WP_012340016.1 or BCENMC03_RS20095 or WP_012338808.1 or WP_012336665.1 or BCENMC03_RS15795 or WP_012338281.1 or WP_012338451.1 or BCENMC03_RS20610 or WP_011546140.1 or WP_011546997.1 or WP_012337414.1 or BCENMC03_RS34350 or BCENMC03_RS34695 or WP_012337334.1 or WP_011547847.1 or WP_012339796.1 or WP_012339312.1 or WP_006476393.1 or WP_012339328.1 or BCENMC03_RS17795 or BCENMC03_RS29365).
- betaine aldehyde + H2O + NAD+ => glycine betaine + 2 H+ + NADH in the cytosol. betaine-aldehyde dehydrogenase (EC 1.2.1.8), encoded by BCENMC03_RS25995.
- betaine aldehyde + H2O + NADP+ => glycine betaine + 2 H+ + NADPH in the cytosol. betaine-aldehyde dehydrogenase (EC 1.2.1.8), encoded by BCENMC03_RS25995.
- creatine + H2O <=> Sarcosine + Urea in the cytosol. Creatine amidinohydrolase, encoded by BCENMC03_RS25045.
- H2O + O2 + Sarcosine => formaldehyde + Glycine + Hydrogen peroxide in the cytosol. sarcosine oxidase (EC 1.5.3.1), encoded by BCENMC03_RS25740 and BCENMC03_RS25730.
- Glycine + H+ + Lipoylprotein => S-Aminomethyldihydrolipoylprotein + CO2 in the cytosol. glycine-cleavage complex (EC 1.4.4.2), encoded by BCENMC03_RS00820 or (BLS50_RS31740 [WP_012336770.1] or WP_012328015.1 or WP_012339570.1).
- S-Aminomethyldihydrolipoylprotein + 5,6,7,8-Tetrahydrofolate => Dihydrolipolprotein + 5,10-Methylenetetrahydrofolate + Ammonium in the cytosol. glycine cleavage complex (EC 2.1.2.10), encoded by (BCENMC03_RS00830 and BCENMC03_RS00825) or (WP_012329068.1 or BCENMC03_RS12860).
- Dihydrolipolprotein + NAD+ => H+ + Lipoylprotein + NADH in the cytosol. glycine-cleavage complex (EC 1.8.1.4), encoded by WP_012328825.1 or (BCENMC03_RS00820 and BCENMC03_RS00825) or unknown genes and BCENMC03_RS00825).
- L-serine + 5,6,7,8-Tetrahydrofolate <=> Glycine + H2O + 5,10-Methylenetetrahydrofolate in the cytosol. Glycine Hydroxymethyltransferase, Reversible (EC 2.1.2.1), encoded by 406425.4.6493.peg or 406425.4.797.peg.
- Acetyl-CoA + Glycine <=> L-2-amino-3-oxobutanoic acid + CoA in the cytosol. glycine C-acetyltransferase (EC 2.3.1.29), encoded by 406425.4.5838_4.peg.
- L-threonine <=> Acetaldehyde + Glycine in the cytosol. Threonine Aldolase (EC 4.1.2.5), encoded by 406425.4.6088.peg.
- O2 + D-proline => 1-pyrroline-2-carboxylate + Hydrogen peroxide + H+ in the cytosol. pro-D[c]:oxygen oxidoreductase (deaminating) (EC 1.4.3.3), encoded by WP_012336799.1 or WP_012338332.1 or BCENMC03_RS17090.
- L-homoserine + NAD+ <=> L-Aspartate 4-semialdehyde + H+ + NADH in the cytosol. homoserine dehydrogenase (NADH) (EC 1.1.1.3), encoded by 406425.4.1936.peg or 406425.4.4135.peg.
- L-homoserine + NADP+ <=> L-Aspartate 4-semialdehyde + H+ + NADPH in the cytosol. homoserine dehydrogenase (NADPH) (EC 1.1.1.3), encoded by 406425.4.1936.peg or 406425.4.4135.peg.
- ATP + L-homoserine => ADP + H+ + O-phosphonato-L-homoserine(2-) in the cytosol. homoserine kinase (EC 2.7.1.39), encoded by 406425.4.4946_6.peg.
- H2O + O-phosphonato-L-homoserine(2-) => phosphate + L-threonine in the cytosol. Threonine Synthase (EC 4.2.3.1), encoded by 406425.4.1935.peg or 406425.4.4666.peg.
- NAD+ + L-threonine => L-2-amino-3-oxobutanoic acid + H+ + NADH in the cytosol. L-threonine dehydrogenase (EC 1.1.1.103), encoded by 406425.4.5837.peg.
- L-threonine => 2-Oxobutanoate + Ammonium in the cytosol. L-Threonine Deaminase (EC 4.3.1.19), encoded by 406425.4.2865_3.peg or 406425.4.3983_2.peg or 406425.4.5906_1.peg.
- H2O + H+ + O-Carbamoyl-L-serine <=> CO2 + 2 Ammonium + Pyruvate in the cytosol. O-carbamoyl-L-serine ammonia-lyase (decarboxylating; pyruvate-forming), encoded by WP_012327632.1 or BLS50_RS27485 [WP_011694831.1].
- Pyruvate + L-serine <=> L-alanine + 3-hydroxypyruvate in the cytosol. serine-pyruvate aminotransferase (EC 2.6.1.51), encoded by BCENMC03_RS04040 and unknown gene.
- H+ + 3-hydroxypyruvate + NADH <=> D-glycerate + NAD+ in the cytosol. glycerate dehydrogenase (EC 1.1.1.29), encoded by (BCENMC03_RS05415 or BCENMC03_RS08430) or BCENMC03_RS05415 or WP_012328498.1 or (BCENMC03_RS05415 or BCENMC03_RS08430).
- H+ + 3-hydroxypyruvate + NADPH <=> D-glycerate + NADP+ in the cytosol. Glycerate dehydrogenase (NADP) (EC 1.1.1.79, 1.1.1.81), encoded by (BCENMC03_RS08430 or BCENMC03_RS05415) or (BCENMC03_RS08430 or BCENMC03_RS05415).
- 3-Phospho-D-glycerate + NAD+ <=> 3-phosphonatooxypyruvate(3-) + H+ + NADH in the cytosol. 3-Phospho-D-glycerateNAD+ 2-oxidoreductase (EC 1.1.1.95), encoded by 406425.4.3094.peg or 406425.4.3275.peg or 406425.4.3321.peg or 406425.4.3594.peg or 406425.4.6168.peg or 406425.4.6432.peg or 406425.4.7078.peg or 406425.4.7079.peg.
- 3-phosphonatooxypyruvate(3-) + L-glutamate => 2-Oxoglutarate + O-Phospho-L-serine in the cytosol. Phosphoserine Transaminase (EC 2.6.1.52), encoded by 406425.4.1031_2.peg.
- H2O + O-Phospho-L-serine => phosphate + L-serine in the cytosol. Phosphoserine Phosphatase (L-Serine) (EC 3.1.3.3), encoded by 406425.4.1858_4.peg or 406425.4.2284_4.peg or 406425.4.609_4.peg or 406425.4.6613_4.peg or 406425.4.752_4.peg.

Subsystem: Glycine, serine, alanine, and threonine metabolism